Valine, leucine, and isoleucine metabolism in Bacillus megaterium DSM319
Subsystem of AGORA2 Bacillus megaterium DSM319, a genome-scale metabolic model of Bacillus megaterium DSM319, version 2.01. It holds 41 reactions and 45 genes.

1. (S)-2-methylbutanoyl-CoA:enzyme N6-(dihydrolipoyl)lysine S-(2-methylbutanoyl)transferase (2MEBCOADH), EC 2.3.1.168
   2-methylbutanoyl-CoA(4-) + dihydrolipoamide ⇌ S-(2-Methylbutanoyl)-dihydrolipoamide + CoA  (cytosol)
   Genes: g.2568.peg.3187

2. 3-methylbutanoyl-CoA:enzyme N6-(dihydrolipoyl)lysine (3MEBCOADH), EC 2.3.1.168
   dihydrolipoamide + Isovaleryl-CoA ⇌ S-(2-Methylbutanoyl)-dihydrolipoamide + CoA  (cytosol)
   Genes: g.2568.peg.3187

3. LPAMMBT2, EC 1.2.4.4
   2-Methyl-1-hydroxybutyl-TPP + lipoamide ⇌ S-(2-Methylbutanoyl)-dihydrolipoamide + Thiamine diphosphate  (cytosol)
   Genes: g.2568.peg.3372 and g.2568.peg.3012

4. Branched-chain alpha-keto acid dehydrogenase, E1 component, beta subunit (EC 1.2.4.4) (3MOBDC2)
   3-methyl-2-oxobutanoate + H+ + Thiamine diphosphate → 2-Methyl-1-hydroxypropyl-TPP + CO2  (cytosol)
   Genes: g.2568.peg.3012 and g.2568.peg.3372

5. LPAMMPT, EC 1.2.4.4
   2-Methyl-1-hydroxypropyl-TPP + lipoamide ⇌ S-(2-Methylpropanoyl)-dihydrolipoamide + Thiamine diphosphate  (cytosol)
   Genes: g.2568.peg.3012 and g.2568.peg.3372

6. 2-methylpropanoyl-coa[c]:enzyme N6-(dihydrolipoyl)lysine (DHLCOALT), EC 2.3.1.168
   dihydrolipoamide + isobutyryl-CoA(4-) ⇌ S-(2-Methylpropanoyl)-dihydrolipoamide + CoA  (cytosol)
   Genes: g.2568.peg.3187

7. 3 methyl 2 oxopentanoate decarboxylase (3MOPDC2), EC 1.2.4.4
   3-methyl-2-oxopentanoate + H+ + Thiamine diphosphate → 2-Methyl-1-hydroxybutyl-TPP + CO2  (cytosol)
   Genes: g.2568.peg.3372 and g.2568.peg.3012

8. 4-methyl-2-oxopentanoate decarboxylase (4MOPDC2), EC 1.2.4.4
   4-methyl-2-oxopentanoate + H+ + Thiamine diphosphate → 3-Methyl-1-hydroxybutyl-TPP + CO2  (cytosol)
   Genes: g.2568.peg.3372 and g.2568.peg.3012

9. LPAMMBT, EC 1.2.4.4
   3-Methyl-1-hydroxybutyl-TPP + lipoamide ⇌ S-(3-Methylbutanoyl)-dihydrolipoamide + Thiamine diphosphate  (cytosol)
   Genes: g.2568.peg.3012 and g.2568.peg.3372

10. (S)-2-Aceto-2-hydroxybutanoate pyruvate-lyase (carboxylating) (ACHBPL), EC 2.2.1.6
   2-Oxobutanoate + Hydroxy ethyl Thiamin diphosphate ⇌ (S)-2-Aceto-2-hydroxybutanoate + Thiamine diphosphate  (cytosol)
   Genes: 592022.4.4683_7.peg or 592022.4.4684_6.peg

11. (S)-2-Aceto-2-hydroxybutanoate isomerase (2AHBUTI), EC 1.1.1.86, 5.4.99.3
   (S)-2-Aceto-2-hydroxybutanoate ⇌ (R)-3-Hydroxy-3-methyl-2-oxopentanoate  (cytosol)
   Genes: g.2568.peg.4689 or g.2568.peg.4689

12. (R)-2,3-Dihydroxy-3-methylpentanoate:NADP+ oxidoreductase (23DHMPO), EC 1.1.1.86
   (R)-2,3-Dihydroxy-3-methylpentanoate + NADP+ ⇌ (R)-3-Hydroxy-3-methyl-2-oxopentanoate + H+ + NADPH  (cytosol)
   Genes: g.2568.peg.4689 or g.2568.peg.4689

13. ketol-acid reductoisomerase (2-Acetolactate) (KARA2), EC 1.1.1.86
   (S)-2-Aceto-2-hydroxybutanoate + H+ + NADPH ⇌ (R)-2,3-Dihydroxy-3-methylpentanoate + NADP+  (cytosol)
   Genes: 592022.4.4682.peg

14. Dihydroxy-acid dehydratase (2,3-dihydroxy-3-methylpentanoate) (DHAD2), EC 4.2.1.9
   (R)-2,3-Dihydroxy-3-methylpentanoate → 3-methyl-2-oxopentanoate + H2O  (cytosol)
   Genes: 592022.4.2457.peg

15. Isoleucine Transaminase (ILETA), EC 2.6.1.42
   2-Oxoglutarate + L-isoleucine ⇌ 3-methyl-2-oxopentanoate + L-glutamate  (cytosol)
   Genes: 592022.4.2463_18.peg or 592022.4.3320_19.peg

16. Leucine Transaminase (LEUTA), EC 2.6.1.42, 2.6.1.6, 2.6.1.67
   2-Oxoglutarate + L-leucine ⇌ 4-methyl-2-oxopentanoate + L-glutamate  (cytosol)
   Genes: 592022.4.2463_18.peg or 592022.4.3320_19.peg

17. Valine Transaminase (VALTA), EC 2.6.1.42, 2.6.1.6
   2-Oxoglutarate + L-valine ⇌ 3-methyl-2-oxobutanoate + L-glutamate  (cytosol)
   Genes: 592022.4.2463_18.peg or 592022.4.3320_19.peg

18. 3-methyl-2-oxobutanoate synthase (3MOBS), EC 2.3.3.13, 4.1.3.12
   3-Carboxy-3-hydroxy-4-methylpentanoate + CoA + H+ ⇌ 3-methyl-2-oxobutanoate + Acetyl-CoA + H2O  (cytosol)
   Genes: 592022.4.4681.peg

19. Valine-pyruvate aminotransferase, reversible (VPAMTr), EC 2.6.1.66
   Pyruvate + L-valine ⇌ 3-methyl-2-oxobutanoate + L-alanine  (cytosol)
   Genes: 592022.4.2304.peg

20. pyruvatethiamin diphosphate acetaldehydetransferase (ACLS_a), EC 2.2.1.6
   H+ + Pyruvate + Thiamine diphosphate → CO2 + Hydroxy ethyl Thiamin diphosphate  (cytosol)
   Genes: 592022.4.peg.4683 or 592022.4.peg.4684 or 592022.4.peg.705

21. 2-Acetolactate pyruvate-lyase (carboxylating) (ACLS_b), EC 2.2.1.6
   (S)-2-Acetolactate + Thiamine diphosphate ⇌ Hydroxy ethyl Thiamin diphosphate + Pyruvate  (cytosol)
   Genes: 592022.4.4683_7.peg or 592022.4.4684_6.peg

22. Lipoamide synthase (LPAMS), EC 1.2.4.1
   S-Acetyldihydrolipoamide + Thiamine diphosphate → Hydroxy ethyl Thiamin diphosphate + lipoamide  (cytosol)
   Genes: g.2568.peg.299 and g.2568.peg.864

23. (S)-2-methylbutanoyl-CoA:oxygen 2,3-oxidoreductase (ACOAD20), EC 1.3.8.1
   2 2-methylbutanoyl-CoA(4-) + O2 → 2 2-methylcrotonoyl-CoA(4-) + 2 H2O  (cytosol)
   Genes: g.2568.peg.1096 or g.2568.peg.4290 or g.2568.peg.3312 or g.2568.peg.4654 or g.2568.peg.5136 or g.2568.peg.2407 or g.2568.peg.2614 or g.2568.peg.4280

24. acyl-CoA dehydrogenase (Isobutiryl-CoA) (ACOADH2), EC 1.3.8.1
   2 isobutyryl-CoA(4-) + O2 → 2 2-Methylprop-2-enoyl-CoA + 2 H2O  (cytosol)
   Genes: g.2568.peg.2614 or g.2568.peg.4280 or g.2568.peg.2407 or g.2568.peg.4654 or g.2568.peg.5136 or g.2568.peg.4290 or g.2568.peg.3312 or g.2568.peg.1096

25. dihydroxy-acid dehydratase (2,3-dihydroxy-3-methylbutanoate) (DHAD1), EC 4.2.1.9
   (R)-2,3-Dihydroxy-3-methylbutanoate → 3-methyl-2-oxobutanoate + H2O  (cytosol)
   Genes: 592022.4.2457.peg

26. 3 hydroxyisobutyrate dehydrogenase (HIBD), EC 1.1.1.31
   3-hydroxy-2-methylpropanoate + NAD+ → 2-methyl-3-oxopropanoate + H+ + NADH  (cytosol)
   Genes: g.2568.peg.4076 or g.2568.peg.1887

27. methylmalonate-semialdehyde dehydrogenase (MMSAD1), EC 1.2.1.27
   2-methyl-3-oxopropanoate + CoA + NAD+ → CO2 + NADH + Propanoyl-CoA  (cytosol)
   Genes: (g.2568.peg.3242 or g.2568.peg.218 or g.2568.peg.2511) or g.2568.peg.3910

28. (2R,3S)-3-methylmalate:NAD+ oxidoreductase (IPMD2)
   D-erythro-3-Methylmalate + NAD+ → 2-Oxobutanoate + CO2 + NADH  (cytosol)
   Genes: 592022.4.1527.peg or 592022.4.4680.peg

29. 3-isopropylmalate dehydrogenase (EC 1.1.1.85) (IPMDr)
   3-Carboxy-2-hydroxy-4-methylpentanoate + NAD+ ⇌ 3-Carboxy-4-methyl-2-oxopentanoate + H+ + NADH  (cytosol)
   Genes: 592022.4.1527.peg or 592022.4.4680.peg

30. 2-Oxo-4-methyl-3-carboxypentanoate decarboxylation (OMCDC), EC 1.1.1.85
   3-Carboxy-4-methyl-2-oxopentanoate + H+ → 4-methyl-2-oxopentanoate + CO2  (cytosol)

31. 3-isopropylmalate dehydratase (IPPMIa), EC 4.2.1.33
   3-Carboxy-2-hydroxy-4-methylpentanoate ⇌ 2-Isopropylmaleate + H2O  (cytosol)
   Genes: 592022.4.4678_16.peg or 592022.4.4679_15.peg

32. 2-isopropylmalate hydratase (IPPMIb), EC 4.2.1.33
   2-Isopropylmaleate + H2O ⇌ 3-Carboxy-3-hydroxy-4-methylpentanoate  (cytosol)
   Genes: 592022.4.4678_16.peg or 592022.4.4679_15.peg

33. ketol-acid reductoisomerase (2,3-dihydroxy-3-methylbutanoate) (KARA1), EC 1.1.1.86
   (R)-2,3-Dihydroxy-3-methylbutanoate + NADP+ ⇌ (S)-2-Acetolactate + H+ + NADPH  (cytosol)
   Genes: 592022.4.4682.peg

34. (S)-2-Acetolactate isomerase (ALACI), EC 5.4.99.3, 1.1.1.86
   (S)-2-Acetolactate ⇌ 2-Oxo-3-hydroxyisovalerate  (cytosol)
   Genes: 592022.4.4682.peg

35. ketol-acid reductoisomerase (2,3-dihydroxy-3-methylbutanoate) (KARA3), EC 1.1.1.86
   (R)-2,3-Dihydroxy-3-methylbutanoate + NADP+ ⇌ 2-Oxo-3-hydroxyisovalerate + H+ + NADPH  (cytosol)
   Genes: 592022.4.4682.peg

36. L-leucine:NAD+ oxidoreductase(deaminating) irreversible (LLEUD)
   H2O + L-leucine + NAD+ → 4-methyl-2-oxopentanoate + H+ + NADH + Ammonium  (cytosol)
   Genes: 592022.4.peg.4426

37. ile-L[c]:nad[c]+ oxidoreductase(deaminating) irreversible (L_ILE3MRi)
   H2O + L-isoleucine + NAD+ → 3-methyl-2-oxopentanoate + H+ + NADH + Ammonium  (cytosol)
   Genes: 592022.4.peg.4426

38. 2-Methylacetyl-CoA thiolase (MACCOAT), EC 2.3.1.16
   2-methylacetoacetyl-CoA(4-) + CoA → Acetyl-CoA + Propanoyl-CoA  (cytosol)
   Genes: g.2568.peg.4260 or (g.2568.peg.4043 or g.2568.peg.1446 or g.2568.peg.3535 or g.2568.peg.1464)

39. Methylcrotonyl-CoA carboxylase (MCCCr), EC 6.4.1.4
   3-methylbut-2-enoyl-CoA(4-) + ATP + Bicarbonate ⇌ trans-3-methylglutaconyl-CoA(5-) + ADP + H+ + phosphate  (cytosol)
   Genes: g.2568.peg.3493 and unknown gene

40. methylmalonate-semialdehyde dehydrogenase (malonic semialdehyde) (MMSAD3), EC 1.2.1.27
   CoA + 3-oxopropanoate + NAD+ → Acetyl-CoA + CO2 + NADH  (cytosol)
   Genes: (g.2568.peg.3242 or g.2568.peg.218 or g.2568.peg.2511) or g.2568.peg.3910

41. 3-oxoacid CoA-transferase (Succinyl-CoA: acetoacetate) (OCOAT1), EC 2.8.3.5
   Acetoacetate + Succinyl-CoA → Acetoacetyl-CoA + Succinate  (cytosol)
   Genes: g.2568.peg.3250 or (g.2568.peg.1900 or g.2568.peg.3173)

Genes: g.2568.peg.4689, g.2568.peg.3187, g.2568.peg.3012, g.2568.peg.3372, 592022.4.4681.peg, 592022.4.4683_7.peg, 592022.4.4684_6.peg, 592022.4.peg.4683, 592022.4.peg.4684, 592022.4.peg.705, g.2568.peg.1096, g.2568.peg.4290, g.2568.peg.3312, g.2568.peg.4654, g.2568.peg.5136, g.2568.peg.2407, g.2568.peg.2614, g.2568.peg.4280, 592022.4.4682.peg, 592022.4.2457.peg, g.2568.peg.4076, g.2568.peg.1887, 592022.4.2463_18.peg, 592022.4.3320_19.peg, 592022.4.1527.peg, 592022.4.4680.peg, 592022.4.4678_16.peg, 592022.4.4679_15.peg, 592022.4.peg.4426, g.2568.peg.299, g.2568.peg.864, g.2568.peg.4260, g.2568.peg.4043, g.2568.peg.1446, g.2568.peg.3535, g.2568.peg.1464, g.2568.peg.3493, g.2568.peg.3242, g.2568.peg.218, g.2568.peg.2511, g.2568.peg.3910, g.2568.peg.3250, g.2568.peg.1900, g.2568.peg.3173, 592022.4.2304.peg